KDO(2)-lipid A biosynthesis in Bartonella clarridgeiae 73

Class: Glycolipid biosynthesis. Proteins placed by automatic annotation (unreviewed entries).

Other members. Genes: acpP (BARCL_0551, E6YH94)
